L-glutamine biosynthesis I

Organism: Ostreococcus lucimarinus
Source: OlucimarinusCyc enzyme list, placed on PMN pathways by enzyme name (computationally predicted pathway/genome database)

Identifier: GLNSYN-PWY
Synonyms: L-glutamine - L-glutamate pathway
Pathway class: Ammonia Assimilation; L-glutamine Biosynthesis
Part of: ammonia assimilation cycle I
Linked pathways: L-glutamate -> L-glutamate Biosynthesis
Evidence in the reference record: experimental

Summary (from the reference record of this pathway):
In addition to be a building block for protein synthesis, glutamine, along with glutamate, asparagine, and aspartate are used to transport nitrogen through out the plant, and they represent 70% total free amino acids in Arabidopsis. Nitrogen is first assimilated from the soil into glutamine and glutamate via glutamine synthetase and glutamate synthase, and later into aspartate and asparagine via aspartate aminotransferase and asparagine synthetase. Plants have two types of glutamine synthetase isoenzymes: one located in the cytosol (GS1) and the other in the chloroplast (GS2). The Arabidopsis GS1 is encoded by a small family of five genes, whereas GS2 is encoded by a single gene. GS1 is the major form of glutamine synthetase detected in the root. In leaves, both GS1 and GS2 are abundant. GS1 is induced by sucrose. GS2 is induced by light (indeed phytochrome) and sucrose. The sucrose-inductions of GS1 and GS2 are at both mRNA and enzyme activity levels. In contrast, amino acids (aspartate, asparagine, glutamate and glutamine) were shown to have an antagonistic effect on the sucrose-induction of GS1 and GS2. Thus, the metabolic regulation of GS1 and GS2 in plant is controlled by the relative ratio of carbon versus nitrogen[PMID 10482686].

Reaction steps:
1. ammonium + L-glutamate + ATP => H+ + L-glutamine + ADP + phosphate (EC 6.3.1.2; GLUTAMINESYN-RXN)
   enzyme: glutamine synthetase, encoded by E_GWEUK.1.93.1

Genes (1): E_GWEUK.1.93.1
